Chromatin organisation > post-translational histone modification > histone lysine methylation > JmjC group histone demethylase activities > histone demethylase (KDM3)
Utricularia gibba, MapMan bin assignment (PLAZA 5.0)

Identifier: 12.3.3.8.1
Parent bin: Chromatin organisation > post-translational histone modification > histone lysine methylation > JmjC group histone demethylase activities

Genes assigned to this bin (4):
- unitig_0.g2458
- unitig_0.g939
- unitig_0.g963
- unitig_52.g17669
